Thiamine diphosphate biosynthesis in Zunongwangia mangrovi

Class: Cofactor biosynthesis. Proteins placed by automatic annotation (unreviewed entries).

Sub-pathway: 4-methyl-5-(2-phosphoethyl)-thiazole from 5-(2-hydroxyethyl)-4-methylthiazole
Step 1 of 1: hydroxyethylthiazole kinase (EC 2.7.1.50). Genes: thiM (SAMN04487907_102404, A0A1I1GTA9)
  5-(2-hydroxyethyl)-4-methylthiazole + ATP = 4-methyl-5-(2-phosphooxyethyl)-thiazole + ADP + H(+) [RHEA:24212]

Sub-pathway: thiamine phosphate from 4-amino-2-methyl-5-diphosphomethylpyrimidine and 4-methyl-5-(2-phosphoethyl)-thiazole
Step 1 of 1: thiamine phosphate synthase (EC 2.5.1.3). Genes: thiE (SAMN04487907_101403, A0A1I1DIH7)
  4-methyl-5-(2-phosphooxyethyl)-thiazole + 4-amino-2-methyl-5-(diphosphooxymethyl)pyrimidine + H(+) = thiamine phosphate + diphosphate [RHEA:22328]
  2-[(2R,5Z)-2-carboxy-4-methylthiazol-5(2H)-ylidene]ethyl phosphate + 4-amino-2-methyl-5-(diphosphooxymethyl)pyrimidine + 2 H(+) = thiamine phosphate + CO2 + diphosphate [RHEA:47844]
  2-(2-carboxy-4-methylthiazol-5-yl)ethyl phosphate + 4-amino-2-methyl-5-(diphosphooxymethyl)pyrimidine + 2 H(+) = thiamine phosphate + CO2 + diphosphate [RHEA:47848]
Step 1 of 1: thiamine phosphate synthase (EC 2.5.1.3). Genes: thiE (SAMN04487907_102405, A0A1I1GTU7)
  4-methyl-5-(2-phosphooxyethyl)-thiazole + 4-amino-2-methyl-5-(diphosphooxymethyl)pyrimidine + H(+) = thiamine phosphate + diphosphate [RHEA:22328]
  2-(2-carboxy-4-methylthiazol-5-yl)ethyl phosphate + 4-amino-2-methyl-5-(diphosphooxymethyl)pyrimidine + 2 H(+) = thiamine phosphate + CO2 + diphosphate [RHEA:47848]
  2-[(2R,5Z)-2-carboxy-4-methylthiazol-5(2H)-ylidene]ethyl phosphate + 4-amino-2-methyl-5-(diphosphooxymethyl)pyrimidine + 2 H(+) = thiamine phosphate + CO2 + diphosphate [RHEA:47844]

Sub-pathway: thiamine diphosphate from thiamine phosphate
Step 1 of 1: thiamine-phosphate kinase (EC 2.7.4.16). Genes: thiL (SAMN04487907_101687, A0A1I1E4N8)
  thiamine phosphate + ATP = thiamine diphosphate + ADP [RHEA:15913]

Not placed at a step:
Member: phosphomethylpyrimidine synthase (EC 4.1.99.17). Genes: thiC (SAMN04487907_101405, A0A1I1DQC5)
  5-amino-1-(5-phospho-beta-D-ribosyl)imidazole + S-adenosyl-L-methionine = 4-amino-2-methyl-5-(phosphooxymethyl)pyrimidine + CO + 5'-deoxyadenosine + formate + L-methionine + 3 H(+) [RHEA:24840]
Member: thiazole synthase (EC 2.8.1.10). Genes: thiG (SAMN04487907_101402, A0A1I1DNU5)
  [ThiS sulfur-carrier protein]-C-terminal-Gly-aminoethanethioate + 2-iminoacetate + 1-deoxy-D-xylulose 5-phosphate = [ThiS sulfur-carrier protein]-C-terminal Gly-Gly + 2-[(2R,5Z)-2-carboxy-4-methylthiazol-5(2H)-ylidene]ethyl phosphate + 2 H2O + H(+) [RHEA:26297]
Member: aminopyrimidine aminohydrolase (EC 3.5.99.2). Genes: SAMN04487907_102407 (A0A1I1GU47)
  4-amino-5-aminomethyl-2-methylpyrimidine + H2O = 4-amino-5-hydroxymethyl-2-methylpyrimidine + NH4(+) [RHEA:31799]
  thiamine + H2O = 5-(2-hydroxyethyl)-4-methylthiazole + 4-amino-5-hydroxymethyl-2-methylpyrimidine + H(+) [RHEA:17509]
